XMP biosynthesis via de novo pathway in Desulfovibrio ferrophilus

Class: Purine metabolism. Proteins placed by automatic annotation (unreviewed entries).

Sub-pathway: XMP from IMP
Step 1 of 1: IMP dehydrogenase (EC 1.1.1.205). Genes: guaB (DFE_1634, A0A2Z6AYU3)
  IMP + NAD(+) + H2O = XMP + NADH + H(+) [RHEA:11708]
